Fatty acid beta-oxidation in Pannonibacter phragmitetus

Class: Lipid metabolism. Proteins placed by automatic annotation (unreviewed entries).

Member: 3-hydroxyacyl-CoA dehydrogenase (EC 1.1.1.35). Genes: APZ00_11825 (A0A0U3E807), APZ00_00370 (A0A0U3MNF4), APZ00_12895 (A0A0U3PJX6)
  a (3S)-3-hydroxyacyl-CoA + NAD(+) = a 3-oxoacyl-CoA + NADH + H(+) [RHEA:22432]
